DUMP biosynthesis in Actinomadura montaniterrae

Class: Pyrimidine metabolism. Proteins placed by automatic annotation (unreviewed entries).

Sub-pathway: dUMP from dCTP
Step 1 of 1: dCTP deaminase (dUMP-forming) (EC 3.5.4.30). Genes: dcd (F9B16_15445, A0A6L3VU56)
  dCTP + 2 H2O = dUMP + NH4(+) + diphosphate [RHEA:19205]

Sub-pathway: dUMP from dCTP (dUTP route)
Step 2 of 2: dUTP diphosphatase (EC 3.6.1.23). Genes: dut (F9B16_29085, A0A6L3VVK0)
  dUTP + H2O = dUMP + diphosphate + H(+) [RHEA:10248]
